Pyrimidine salvage in Anseongella ginsenosidimutans Gsoil 524

Genome GCF_008033235.1 (Bacteroidota); 6 of 11 orthologous groups present.

- SsnA, Cytosine deaminase (COG0402; EC 3.5.4.1): FRZ59_RS00835 (WP_132127748.1, 442 aa)
- PyrR, Uracil phosphoribosyltransferase (COG2065; EC 2.4.2.9): FRZ59_RS00145 (WP_132127870.1, 167 aa), FRZ59_RS10560 (WP_132130202.1, 179 aa)
- Udk, Uridine kinase (COG0572; EC 2.7.1.48): FRZ59_RS14755 (WP_132128578.1, 209 aa)
- NrdB, Ribonucleotide reductase beta subunit (COG0208; EC 1.17.4.1): FRZ59_RS18240 (WP_132130368.1, 326 aa)
- NrdA, Ribonucleotide reductase alpha subunit (COG0209; EC 1.17.4.1): FRZ59_RS02965 (WP_132127363.1, 862 aa), FRZ59_RS18245 (WP_132130367.1, 834 aa)
- URH1, Pyrimidine-specific ribonucleoside hydrolase (COG1957; EC 3.2.2.8): FRZ59_RS13540 (WP_207910263.1, 318 aa)
Not found in this genome: Cdd (COG0295), Upp (COG0035), DeoA (COG0213), Tdk (COG1435), Udp (COG2820)
